PpGpp biosynthesis in Weissella koreensis

Class: Purine metabolism. Proteins placed by automatic annotation (unreviewed entries).

Sub-pathway: ppGpp from GTP
Step 1 of 2: GTP diphosphokinase (EC 2.7.6.5). Genes: FY536_06610 (A0A7H1MNA0)
  GTP + ATP = guanosine 3'-diphosphate 5'-triphosphate + AMP [RHEA:22088]

Not placed at a step:
Other members. Genes: FY536_01505 (A0A7H1MKP4)
